Organism: Rhodovastum atsumiense. Proteins placed by automatic annotation (unreviewed entries).

Other members. Genes: F1189_18775 (A0A5M6ISI7)

Pathway: nitrate reduction (assimilation) (nitrogen metabolism) in Rhodovastum atsumiense.
